EMBL GEMs Methylosarcina fibrata AML C10: Murein Biosynthesis
Organism: Methylosarcina fibrata AML C10
12 reactions and 6 genes.
The model file names no subsystems; reactions are grouped by the subsystem or pathway that their identifiers have in BiGG, VMH, KEGG or MetaCyc, so a group may be only a fragment of its pathway.

1. Murein D,D-carboxypeptidase (murein5p3p) (periplasm), EC 3.4.16.4
   H2O + Two linked disacharide pentapeptide and tripeptide murein units (uncrosslinked, middle of chain) => D-Alanine + Two linked disacharide tetrapeptide and tripeptide murein units (uncrosslinked, middle of chain)  (periplasm)
   Genes: WP_020561991.1

2. Murein L,D-carboxypeptidase (murein4p3p) (periplasm), EC 3.4.17.13
   H2O + Two linked disacharide tetrapeptide and tripeptide murein units (uncrosslinked, middle of chain) => D-Alanine + Two linked disacharide tripeptide murein units (uncrosslinked, middle of chain)  (periplasm)

3. Murein polymerizing transglycosylase
   2 Undecaprenyl-diphospho-N-acetylmuramoyl-(N-acetylglucosamine)-L-ala-D-glu-meso-2,6-diaminopimeloyl-D-ala-D-ala [cytosol] => 2 H+ [cytosol] + 2 Undecaprenyl diphosphate [cytosol] + Two linked disacharide pentapeptide murein units (uncrosslinked, middle of chain) [periplasm]
   Genes: WP_020562171.1 or WP_020562475.1

4. Murein crosslinking transpeptidase 1A:(A2pm->D-ala) (periplasm)
   Two linked disacharide pentapeptide murein units (uncrosslinked, middle of chain) => D-Alanine + Two disacharide linked murein units, pentapeptide crosslinked tetrapeptide (A2pm->D-ala) (middle of chain)  (periplasm)
   Genes: WP_020561995.1 or WP_020562171.1 or WP_020562475.1 or WP_020564788.1

5. Murein D,D-carboxypeptidase (murein5px4p) (periplasm), EC 3.4.16.4
   H2O + Two disacharide linked murein units, pentapeptide crosslinked tetrapeptide (A2pm->D-ala) (middle of chain) => D-Alanine + Two disacharide linked murein units, tetrapeptide corsslinked tetrapeptide (A2pm->D-ala) (middle of chain)  (periplasm)
   Genes: WP_020561991.1

6. Murein crosslinking transpeptidase 1B:(A2pm->A2pm) (periplasm)
   Two linked disacharide pentapeptide murein units (uncrosslinked, middle of chain) => D-Alanyl-D-alanine + Two disacharide linked murein units, pentapeptide corsslinked tripeptide (A2pm->A2pm) (middle of chain)  (periplasm)
   Genes: WP_020562171.1 or WP_020562475.1

7. Murein D,D-carboxypeptidase (murein5p5p) (periplasm), EC 3.4.16.4
   H2O + Two linked disacharide pentapeptide murein units (uncrosslinked, middle of chain) => D-Alanine + Two linked disacharide pentapeptide and tetrapeptide murein units (uncrosslinked, middle of chain)  (periplasm)
   Genes: WP_020561991.1

8. Murein D,D-carboxypeptidase (murein5p4p) (periplasm), EC 3.4.16.4
   H2O + Two linked disacharide pentapeptide and tetrapeptide murein units (uncrosslinked, middle of chain) => D-Alanine + Two linked disacharide tetrapeptide murein units (uncrosslinked, middle of chain)  (periplasm)
   Genes: WP_020561991.1

9. Murein L,D-carboxypeptidase (murein4p4p) (periplasm), EC 3.4.17.13
   H2O + Two linked disacharide tetrapeptide murein units (uncrosslinked, middle of chain) => D-Alanine + Two linked disacharide tetrapeptide and tripeptide murein units (uncrosslinked, middle of chain)  (periplasm)

10. Murein polymerizing transglycosylase 2 (three linked units)
   Undecaprenyl-diphospho-N-acetylmuramoyl-(N-acetylglucosamine)-L-ala-D-glu-meso-2,6-diaminopimeloyl-D-ala-D-ala [cytosol] + Two linked disacharide pentapeptide murein units (uncrosslinked, middle of chain) [periplasm] => H+ [cytosol] + Undecaprenyl diphosphate [cytosol] + Three linked disacharide pentapeptide murein units (uncrosslinked, middle of chain) [periplasm]
   Genes: WP_020562171.1 or WP_020562475.1 or WP_020565767.1

11. Murein crosslinking transpeptidase 1A:(A2pm->D-ala) (periplasm)
   Three linked disacharide pentapeptide murein units (uncrosslinked, middle of chain) => 2 D-Alanine + Three disacharide linked murein units (pentapeptide crosslinked tetrapeptide (A2pm->D-ala) tetrapeptide corsslinked tetrapeptide (A2pm->D-ala)) (middle of chain)  (periplasm)
   Genes: WP_020561995.1 or WP_020562171.1 or WP_020562475.1 or WP_020564788.1

12. Murein D,D-carboxypeptidase (murein5px4px4p) (periplasm), EC 3.4.16.4
   H2O + Three disacharide linked murein units (pentapeptide crosslinked tetrapeptide (A2pm->D-ala) tetrapeptide corsslinked tetrapeptide (A2pm->D-ala)) (middle of chain) => D-Alanine + Three disacharide linked murein units (tetrapeptide crosslinked tetrapeptide (A2pm->D-ala) & tetrapeptide corsslinked tetrapeptide (A2pm->D-ala)) (middle of chain)  (periplasm)
   Genes: WP_020561991.1